Organism: Oryza sativa ssp. japonica
Source: MapMan bin assignment (PLAZA 5.0)

Genes assigned to this bin (3):
- LOC4328117 (bifunctional protein FolD 4, chloroplastic)
- LOC4337829 (bifunctional protein FolD 2)
- LOC4346746 (bifunctional protein FolD 1, mitochondrial)

MapMan bin: Coenzyme metabolism > tetrahydrofolate metabolism > tetrahydrofolate (THF) interconversions > bifunctional 5,10-methylene-THF dehydrogenase and 5,10-methenyl-THF cyclohydrolase
Identifier: 7.5.7.2
Parent bin: Coenzyme metabolism > tetrahydrofolate metabolism > tetrahydrofolate (THF) interconversions
